L-isoleucine biosynthesis in Microvirgula aerodenitrificans

Class: Amino-acid biosynthesis. Proteins placed by automatic annotation (unreviewed entries).

Sub-pathway: 2-oxobutanoate from L-threonine
Step 1 of 1: threonine ammonia-lyase (EC 4.3.1.19). Genes: ilvA (DAI18_01270, A0A2U3THD3)
  L-threonine = 2-oxobutanoate + NH4(+) [RHEA:22108]

Sub-pathway: L-isoleucine from 2-oxobutanoate
Step 1 of 4: acetolactate synthase (EC 2.2.1.6). Genes: DAI18_07605 (A0A2S0P935), ilvB (DAI18_07610, A0A2S0P9A7)
  2 pyruvate + H(+) = (2S)-2-acetolactate + CO2 [RHEA:25249]
Step 2 of 4: ketol-acid reductoisomerase (NADP(+)) (EC 1.1.1.86); ketol-acid reductoisomerase [NAD(P)(+)] (EC 1.1.1.383). Genes: ilvC (DAI18_07600, A0A2S0P9E1)
  (2R)-2,3-dihydroxy-3-methylbutanoate + NADP(+) = (2S)-2-acetolactate + NADPH + H(+) [RHEA:22068]
  (2R,3R)-2,3-dihydroxy-3-methylpentanoate + NADP(+) = (S)-2-ethyl-2-hydroxy-3-oxobutanoate + NADPH + H(+) [RHEA:13493]
Step 3 of 4: dihydroxy-acid dehydratase (EC 4.2.1.9). Genes: ilvD (DAI18_12815, A0A2S0PBW5)
  (2R,3R)-2,3-dihydroxy-3-methylpentanoate = (S)-3-methyl-2-oxopentanoate + H2O [RHEA:27694]
  (2R)-2,3-dihydroxy-3-methylbutanoate = 3-methyl-2-oxobutanoate + H2O [RHEA:24809]
Step 4 of 4: branched-chain-amino-acid transaminase (EC 2.6.1.42). Genes: ilvE (DAI18_09050, A0A2S0PA18), ilvE (DAI18_13185, A0A2S0PBZ1)
  L-leucine + 2-oxoglutarate = 4-methyl-2-oxopentanoate + L-glutamate [RHEA:18321]
  L-valine + 2-oxoglutarate = 3-methyl-2-oxobutanoate + L-glutamate [RHEA:24813]
  L-isoleucine + 2-oxoglutarate = (S)-3-methyl-2-oxopentanoate + L-glutamate [RHEA:24801]
